Organism: Komagataella phaffii CBS 7435. Proteins placed by automatic annotation (unreviewed entries).

Other members. Genes: AIM22 (PP7435_Chr4-0272, F2QYG9)

Pathway: protein lipoylation via exogenous pathway (protein modification) in Komagataella phaffii CBS 7435.
